L-valine biosynthesis in Oxobacter pfennigii

Class: Amino-acid biosynthesis. Proteins placed by automatic annotation (unreviewed entries).

Sub-pathway: L-valine from pyruvate
Step 1 of 4: acetolactate synthase (EC 2.2.1.6). Genes: ilvH_2 (OXPF_16430, A0A0N8NTD9), ilvH_1 (OXPF_01170, A0A0N8NU03), ilvB_2 (OXPF_16420, A0A0P8YBT4), ilvB_1 (OXPF_01180, A0A0P8Z294)
  2 pyruvate + H(+) = (2S)-2-acetolactate + CO2 [RHEA:25249]
Step 2 of 4: ketol-acid reductoisomerase (NADP(+)) (EC 1.1.1.86); ketol-acid reductoisomerase [NAD(P)(+)] (EC 1.1.1.383). Genes: ilvC (OXPF_16440, A0A0P8WPS8)
  (2R)-2,3-dihydroxy-3-methylbutanoate + NADP(+) = (2S)-2-acetolactate + NADPH + H(+) [RHEA:22068]
  (2R,3R)-2,3-dihydroxy-3-methylpentanoate + NADP(+) = (S)-2-ethyl-2-hydroxy-3-oxobutanoate + NADPH + H(+) [RHEA:13493]
Step 3 of 4: dihydroxy-acid dehydratase (EC 4.2.1.9). Genes: ilvD_2 (OXPF_18740, A0A0P8YCC1)
  (2R,3R)-2,3-dihydroxy-3-methylpentanoate = (S)-3-methyl-2-oxopentanoate + H2O [RHEA:27694]
  (2R)-2,3-dihydroxy-3-methylbutanoate = 3-methyl-2-oxobutanoate + H2O [RHEA:24809]
Step 4 of 4: branched-chain-amino-acid transaminase (EC 2.6.1.42). Genes: ilvE_2 (OXPF_09660, A0A0P8WD74)
  L-isoleucine + 2-oxoglutarate = (S)-3-methyl-2-oxopentanoate + L-glutamate [RHEA:24801]
  L-leucine + 2-oxoglutarate = 4-methyl-2-oxopentanoate + L-glutamate [RHEA:18321]
  L-valine + 2-oxoglutarate = 3-methyl-2-oxobutanoate + L-glutamate [RHEA:24813]
